Type X secretion system in Parasphingorhabdus litoris DSM 22379

Genome GCF_020906275.1 (Alphaproteobacteria); 1 of 6 orthologous groups present.

- ZliS, Type X secretion system component, combines lysozyme-like N-acetylmuramidase GH108 and peptidoglycan hydrolase domains (COG3926): BS29_RS12920 (WP_229954049.1, 179 aa)
Not found in this genome: ChiW (COG6077), ChiX (COG6078), ChiY (COG6079), ChiZ (COG6080), LydA (COG6081)
